UDP-D-apiose biosynthesis

Organism: Fragaria vesca
Source: Plant Reactome R-FVE-5654894; GO: UDP-D-apiose biosynthetic process (GO:0033352)

Inferred computationally, by protein orthology, from the curated rice pathway; names of forms and residue numbers follow that pathway's proteins.

Parent pathway: Carbohydrate metabolism

Steps:

(1) UDP-?-D-glucuronate [cytosol]->UDP-alpha-D-apiose [cytosol]
Equation: UDP-?-D-glucuronate + H+ -> UDP-alpha-D-apiose + CO2
Takes place in: cytosol
Catalyst: mrna14468.1-v1.0-hybrid, catalytic activity
Where:
  UDP-?-D-glucuronate = UDP-alpha-D-glucuronate(3-)

Genes (1): mrna14468.1-v1.0-hybrid